Organism: Solanum tuberosum
Source: MapMan bin assignment (Mercator4 v7, UniTato)

Subgroup 1 (2):
Soltu.DM.02G009430, Soltu.DM.03G029830

2 (8):
PGSC0003DMG400005545, Soltu.DM.05G024610, Soltu.DM.06G006490, Soltu.DM.07G015280, Soltu.DM.11G000170, Soltu.DM.11G023210, Soltu.DM.12G000870, Soltu.DM.12G000940

Subgroup 3 (2):
Soltu.DM.03G024700, Soltu.DM.01G009280

4 (3):
Soltu.DM.01G022510, Soltu.DM.01G039000, Soltu.DM.03G032330

MapMan bin: 27 > 3 > 1
Identifier: 27.3.1
Parent bin: Multi-process regulation > SnRK1-kinase regulatory system
Child terms with annotated genes: 27 > 3 > 1 > 1 (2); 27 > 3 > 1 > 2 (8); 27 > 3 > 1 > 3 (2); 27 > 3 > 1 > 4 (3)
